# Inositol phosphate metabolism - Pseudoalteromonas xiamenensis
KEGG pathway pxi00562
Organism: Pseudoalteromonas xiamenensis (Prokaryotes > Bacteria > other Gammaproteobacteria > Pseudoalteromonas)
Genes are placed on KEGG's reference pathway by orthology. The organism may not use every step.
Class: Metabolism > Carbohydrate metabolism

## Reactions
  1D-myo-Inositol 3-phosphate => myo-Inositol. 1D-myo-Inositol 3-phosphate + H2O <=> myo-Inositol + Orthophosphate (R01187, EC 3.1.3.25). Catalysed by myo-inositol-1(or 4)-monophosphatase: suhB (J5O05_08405).
  Inositol 1-phosphate => myo-Inositol. Inositol 1-phosphate + H2O <=> myo-Inositol + Orthophosphate (R01185, EC 3.1.3.25). Catalysed by myo-inositol-1(or 4)-monophosphatase: suhB.
  2,4,6/3,5-Pentahydroxycyclohexanone <=> 3D-3,5/4-Trihydroxycyclohexane-1,2-dione. 2,4,6/3,5-Pentahydroxycyclohexanone <=> 3D-3,5/4-Trihydroxycyclohexane-1,2-dione + H2O (R02782, EC 4.2.1.44). Catalysed by inosose dehydratase: iolE (J5O05_19050).
  3-Oxopropanoate => Acetyl-CoA. 3-Oxopropanoate + CoA + NAD+ <=> Acetyl-CoA + CO2 + NADH + H+ (R00705, EC 1.2.1.18, 1.2.1.27). Catalysed by malonate-semialdehyde dehydrogenase (acetylating) / methylmalonate-semialdehyde dehydrogenase: J5O05_01795.
  3-Oxopropanoate => Acetyl-CoA. 3-Oxopropanoate + CoA + NADP+ <=> Acetyl-CoA + CO2 + NADPH + H+ (R00706, EC 1.2.1.18). Catalysed by malonate-semialdehyde dehydrogenase (acetylating) / methylmalonate-semialdehyde dehydrogenase: J5O05_01795.
  myo-Inositol 4-phosphate => myo-Inositol. myo-Inositol 4-phosphate + H2O <=> myo-Inositol + Orthophosphate (R01186, EC 3.1.3.25). Catalysed by myo-inositol-1(or 4)-monophosphatase: suhB.
